Thymidylate biosynthesis in Candidatus Ishikawaella capsulata Mpkobe

Genome GCF_000828515.1 (Gammaproteobacteria); 4 of 7 orthologous groups present.

- Dcd, dCTP deaminase (COG0717; EC 3.5.4.13): ICMP_RS02335 (WP_041069556.1, 195 aa)
- Dut, dUTP pyrophosphatase (dUTPase) (COG0756; EC 3.6.1.23): ICMP_RS03215 (WP_041069929.1, 151 aa)
- ThyA, Thymidylate synthase (COG0207; EC 2.1.1.45): ICMP_RS00580 (WP_041068772.1, 264 aa)
- Tmk, Thymidylate kinase (COG0125; EC 2.7.4.9): ICMP_RS01830 (WP_041069331.1, 211 aa)
Not found in this genome: NrdD (COG1328), Dut2 (COG4508), ThyX (COG1351)
